Arginine and proline metabolism in Blastococcus saxobsidens DD2
Subsystem of EMBL GEMs Blastococcus saxobsidens DD2, a genome-scale metabolic model of Blastococcus saxobsidens DD2. It holds 27 reactions and 27 genes.
The model file names no subsystems; reactions are grouped by the subsystem or pathway that their identifiers have in BiGG, VMH, KEGG or MetaCyc, so a group may be only a fragment of its pathway.

reaction | equation | compartment | EC | gene rule | PMID
ACODA: Acetylornithine deacetylase | N2-Acetyl-L-ornithine + H2O -> Acetate + Ornithine | cytosol | 3.5.1.16 | WP_014375482.1 | -
OCBT: Ornithine carbamoyltransferase | Carbamoyl phosphate + Ornithine <-> L-Citrulline + H+ + Phosphate | cytosol | 2.1.3.3 | WP_014376230.1 | -
ARGSS: Argininosuccinate synthase | L-Aspartate + ATP + L-Citrulline -> AMP + N(omega)-(L-Arginino)succinate + H+ + Diphosphate | cytosol | 6.3.4.5 | WP_041776530.1 | -
ARGSL: Argininosuccinate lyase | N(omega)-(L-Arginino)succinate <-> L-Arginine + Fumarate | cytosol | 4.3.2.1 | WP_014376232.1 or WP_041776530.1 | -
ORNCD: Ornithine cyclodeaminase | Ornithine -> Ammonium + L-Proline | cytosol | 4.3.1.12 | WP_014376309.1 or WP_014378231.1 or WP_083878026.1 | -
PROD2: Proline dehydrogenase | FAD + L-Proline -> 1-Pyrroline-5-carboxylate + FADH2 + H+ | cytosol | 1.5.99.8 | WP_014375495.1 or WP_083877932.1 | -
P5CD: 1-pyrroline-5-carboxylate dehydrogenase | 1-Pyrroline-5-carboxylate + 2 H2O + NAD+ -> L-Glutamate + H+ + NADH | cytosol | 1.5.1.12 | WP_014375042.1 or WP_014375495.1 | -
ACGS: N-acetylglutamate synthase | Acetyl-CoA + L-Glutamate -> N-Acetyl-L-glutamate + CoA + H+ | cytosol | 2.3.1.1 | WP_014376227.1 | -
ACGK: Acetylglutamate kinase | N-Acetyl-L-glutamate + ATP -> N-Acetyl-L-glutamyl 5-phosphate + ADP | cytosol | 2.7.2.8 | WP_014376228.1 | -
AGPR: N-acetyl-g-glutamyl-phosphate reductase | N-Acetyl-L-glutamate 5-semialdehyde + NADP+ + Phosphate <-> N-Acetyl-L-glutamyl 5-phosphate + H+ + NADPH | cytosol | 1.2.1.38 | WP_014376226.1 | -
ACOTA: Acetylornithine transaminase | N2-Acetyl-L-ornithine + 2-Oxoglutarate <-> N-Acetyl-L-glutamate 5-semialdehyde + L-Glutamate | cytosol | 2.6.1.11 | WP_014376229.1 | -
NACODA: N-acetylornithine deacetylase | N-Acetyl-L-glutamate 5-semialdehyde + H2O -> Acetate + L-Glutamate 5-semialdehyde | cytosol | - | WP_014375482.1 | -
G5SADs: L-glutamate 5-semialdehyde dehydratase (spontaneous) | L-Glutamate 5-semialdehyde -> 1-Pyrroline-5-carboxylate + H+ + H2O | cytosol | - | none (spontaneous) | -
P5CR: Pyrroline-5-carboxylate reductase | 1-Pyrroline-5-carboxylate + 2 H+ + NADPH -> NADP+ + L-Proline | cytosol | 1.5.1.2 | WP_014378161.1 | -
P5CRx: Pyrroline-5-carboxylate reductase(nadh) | 1-Pyrroline-5-carboxylate + 2 H+ + NADH -> NAD+ + L-Proline | cytosol | 1.5.99.8 | WP_014378161.1 | -
GLU5K: Glutamate 5-kinase | ATP + L-Glutamate -> ADP + L-Glutamate 5-phosphate | cytosol | 2.7.2.11 | WP_014375375.1 | -
G5SD: Glutamate-5-semialdehyde dehydrogenase | L-Glutamate 5-phosphate + H+ + NADPH -> L-Glutamate 5-semialdehyde + NADP+ + Phosphate | cytosol | 1.2.1.41 | WP_085972533.1 | -
G5SD2: Glutamate 5 semialdehyde dehydrogenase | L-Glutamate 5-phosphate + H+ + NADH -> L-Glutamate 5-semialdehyde + NAD+ + Phosphate | cytosol | 1.2.1.41 | WP_085972533.1 | -
ADMDC: Adenosylmethionine decarboxylase | S-Adenosyl-L-methionine + H+ -> S-Adenosylmethioninamine + CO2 | cytosol | 4.1.1.50 | - | -
SPMS: Spermidine synthase | S-Adenosylmethioninamine + Putrescine -> 5-Methylthioadenosine + H+ + Spermidine | cytosol | 2.5.1.16 | WP_014376677.1 | -
MTAN: Methylthioadenosine nucleosidase | 5-Methylthioadenosine + H2O -> 5-Methylthio-D-ribose + Adenine | cytosol | 3.2.2.9 | - | -
AMPTASEPG: Aminopeptidase (pro-gly) | H2O + L-Prolinylglycine -> Glycine + L-Proline | cytosol | - | WP_014375885.1 | -
CBPS: Carbamoyl-phosphate synthase (glutamine-hydrolysing) | 2 ATP + L-Glutamine + H2O + Bicarbonate -> 2 ADP + Carbamoyl phosphate + L-Glutamate + 2 H+ + Phosphate | cytosol | 6.3.5.5 | WP_014376149.1 or WP_014376150.1 | -
PTRCTA: Putrescine Transaminase | 2-Oxoglutarate + Putrescine -> 4-Aminobutanal + L-Glutamate | cytosol | 2.6.1.82 | - | -
ABUTD: Aminobutyraldehyde dehydrogenase | 4-Aminobutanal + H2O + NAD+ -> 4-Aminobutanoate + 2 H+ + NADH | cytosol | 1.2.1.3 | WP_014377883.1 | -
SSALx: Succinate-semialdehyde dehydrogenase (NAD) | H2O + NAD+ + Succinic semialdehyde -> 2 H+ + NADH + Succinate | cytosol | 1.2.1.24 | WP_014375517.1 or WP_014377347.1 or WP_014377713.1 or (WP_014374104.1 and WP_014377106.1) | -
SSALy: Succinate-semialdehyde dehydrogenase (NADP) | H2O + NADP+ + Succinic semialdehyde -> 2 H+ + NADPH + Succinate | cytosol | 1.2.1.79 | WP_014374104.1 or WP_014375517.1 or WP_014377106.1 or WP_014377347.1 or WP_014377713.1 or (WP_014374104.1 and WP_014377106.1) | -